L-methionine biosynthesis via salvage pathway in Zymoseptoria tritici IPO323

Class: Amino-acid biosynthesis. Proteins placed by automatic annotation (unreviewed entries).

Sub-pathway: S-methyl-5-thio-alpha-D-ribose 1-phosphate from S-methyl-5'-thioadenosine (phosphorylase route)
Step 1 of 1: S-methyl-5'-thioadenosine phosphorylase (EC 2.4.2.28). Genes: MYCGRDRAFT_65810 (F9X0W8)
  S-methyl-5'-thioadenosine + phosphate = 5-(methylsulfanyl)-alpha-D-ribose 1-phosphate + adenine [RHEA:11852]

Sub-pathway: L-methionine from S-methyl-5-thio-alpha-D-ribose 1-phosphate
Step 1 of 6: S-methyl-5-thioribose-1-phosphate isomerase (EC 5.3.1.23). Genes: MRI1 (MYCGRDRAFT_73955, F9XFQ0)
  5-(methylsulfanyl)-alpha-D-ribose 1-phosphate = 5-(methylsulfanyl)-D-ribulose 1-phosphate [RHEA:19989]
Step 2 of 6: methylthioribulose 1-phosphate dehydratase (EC 4.2.1.109). Genes: MDE1 (MYCGRDRAFT_71621, F9X968)
  5-(methylsulfanyl)-D-ribulose 1-phosphate = 5-methylsulfanyl-2,3-dioxopentyl phosphate + H2O [RHEA:15549]
